A KEGG organism pathway
Organism: Shewanella mesophila (Prokaryotes > Bacteria > other Gammaproteobacteria > Shewanella)
Genes are placed on KEGG's reference pathway by orthology. The organism may not use every step.
Only part of this genome's gene assignments is listed here.

Reaction sequence 1
1. Acetyl-[acyl-carrier protein] + Malonyl-[acyl-carrier protein] => Acetoacetyl-[acp]. Acetyl-[acyl-carrier protein] + Malonyl-[acyl-carrier protein] <=> Acetoacetyl-[acp] + CO2 + Acyl-carrier protein (R04355, EC 2.3.1.179, 2.3.1.41). Catalysed by 3-oxoacyl-[acyl-carrier-protein] synthase I: fabB (K0I73_07245), K0I73_17290; 3-oxoacyl-[acyl-carrier-protein] synthase II: fabF (K0I73_11165), K0I73_17305.
2. Acetoacetyl-[acp] <=> (3R)-3-Hydroxybutanoyl-[acyl-carrier protein]. (3R)-3-Hydroxybutanoyl-[acyl-carrier protein] + NADP+ <=> Acetoacetyl-[acp] + NADPH + H+ (R04533, EC 1.1.1.100). Catalysed by 3-oxoacyl-[acyl-carrier protein] reductase: K0I73_07840, fabG (K0I73_11175), K0I73_17300.
3. (3R)-3-Hydroxybutanoyl-[acyl-carrier protein] <=> But-2-enoyl-[acyl-carrier protein]. (3R)-3-Hydroxybutanoyl-[acyl-carrier protein] <=> But-2-enoyl-[acyl-carrier protein] + H2O (R04428, EC 4.2.1.59). Catalysed by 3-hydroxyacyl-[acyl-carrier protein] dehydratase / trans-2-decenoyl-[acyl-carrier protein] isomerase: fabA (K0I73_08455); 3-hydroxyacyl-[acyl-carrier-protein] dehydratase: fabZ (K0I73_06235).
4. But-2-enoyl-[acyl-carrier protein] <=> Butyryl-[acp]. Butyryl-[acp] + NAD+ <=> But-2-enoyl-[acyl-carrier protein] + NADH + H+ (R04429, EC 1.3.1.9). Catalysed by enoyl-[acyl-carrier protein] reductase / trans-2-enoyl-CoA reductase (NAD+): K0I73_06810.
5. Butyryl-[acp] + Malonyl-[acyl-carrier protein] => 3-Oxohexanoyl-[acp]. Butyryl-[acp] + Malonyl-[acyl-carrier protein] <=> 3-Oxohexanoyl-[acp] + CO2 + Acyl-carrier protein (R04952, EC 2.3.1.179, 2.3.1.41). Catalysed by 3-oxoacyl-[acyl-carrier-protein] synthase I: fabB, K0I73_17290; 3-oxoacyl-[acyl-carrier-protein] synthase II: fabF, K0I73_17305.
6. 3-Oxohexanoyl-[acp] <=> (3R)-3-Hydroxyhexanoyl-[acyl-carrier protein]. (3R)-3-Hydroxyhexanoyl-[acyl-carrier protein] + NADP+ <=> 3-Oxohexanoyl-[acp] + NADPH + H+ (R04953, EC 1.1.1.100). Catalysed by 3-oxoacyl-[acyl-carrier protein] reductase: K0I73_07840, fabG, K0I73_17300.
7. (3R)-3-Hydroxyhexanoyl-[acyl-carrier protein] <=> trans-Hex-2-enoyl-[acp]. (3R)-3-Hydroxyhexanoyl-[acyl-carrier protein] <=> trans-Hex-2-enoyl-[acp] + H2O (R04954, EC 4.2.1.59). Catalysed by 3-hydroxyacyl-[acyl-carrier protein] dehydratase / trans-2-decenoyl-[acyl-carrier protein] isomerase: fabA; 3-hydroxyacyl-[acyl-carrier-protein] dehydratase: fabZ.
8. trans-Hex-2-enoyl-[acp] <=> Hexanoyl-[acp]. Hexanoyl-[acp] + NAD+ <=> trans-Hex-2-enoyl-[acp] + NADH + H+ (R04955, EC 1.3.1.9). Catalysed by enoyl-[acyl-carrier protein] reductase / trans-2-enoyl-CoA reductase (NAD+): K0I73_06810.
9. Hexanoyl-[acp] + Malonyl-[acyl-carrier protein] => 3-Oxooctanoyl-[acp]. Hexanoyl-[acp] + Malonyl-[acyl-carrier protein] <=> 3-Oxooctanoyl-[acp] + CO2 + Acyl-carrier protein (R04957, EC 2.3.1.179, 2.3.1.41). Catalysed by 3-oxoacyl-[acyl-carrier-protein] synthase I: fabB, K0I73_17290; 3-oxoacyl-[acyl-carrier-protein] synthase II: fabF, K0I73_17305.
10. 3-Oxooctanoyl-[acp] <=> (3R)-3-Hydroxyoctanoyl-[acyl-carrier protein]. (3R)-3-Hydroxyoctanoyl-[acyl-carrier protein] + NADP+ <=> 3-Oxooctanoyl-[acp] + NADPH + H+ (R04536, EC 1.1.1.100). Catalysed by 3-oxoacyl-[acyl-carrier protein] reductase: K0I73_07840, fabG, K0I73_17300.
11. (3R)-3-Hydroxyoctanoyl-[acyl-carrier protein] <=> trans-Oct-2-enoyl-[acp]. (3R)-3-Hydroxyoctanoyl-[acyl-carrier protein] <=> trans-Oct-2-enoyl-[acp] + H2O (R04537, EC 4.2.1.59). Catalysed by 3-hydroxyacyl-[acyl-carrier protein] dehydratase / trans-2-decenoyl-[acyl-carrier protein] isomerase: fabA; 3-hydroxyacyl-[acyl-carrier-protein] dehydratase: fabZ.
12. trans-Oct-2-enoyl-[acp] <=> Octanoyl-[acp]. Octanoyl-[acp] + NAD+ <=> trans-Oct-2-enoyl-[acp] + NADH + H+ (R04958, EC 1.3.1.9). Catalysed by enoyl-[acyl-carrier protein] reductase / trans-2-enoyl-CoA reductase (NAD+): K0I73_06810.
13. Octanoyl-[acp] + Malonyl-[acyl-carrier protein] => 3-Oxodecanoyl-[acp]. Octanoyl-[acp] + Malonyl-[acyl-carrier protein] <=> 3-Oxodecanoyl-[acp] + CO2 + Acyl-carrier protein (R04960, EC 2.3.1.179, 2.3.1.41). Catalysed by 3-oxoacyl-[acyl-carrier-protein] synthase I: fabB, K0I73_17290; 3-oxoacyl-[acyl-carrier-protein] synthase II: fabF, K0I73_17305.
14. 3-Oxodecanoyl-[acp] <=> (3R)-3-Hydroxydecanoyl-[acyl-carrier protein]. (3R)-3-Hydroxydecanoyl-[acyl-carrier protein] + NADP+ <=> 3-Oxodecanoyl-[acp] + NADPH (R04534, EC 1.1.1.100). Catalysed by 3-oxoacyl-[acyl-carrier protein] reductase: K0I73_07840, fabG, K0I73_17300.
15. (3R)-3-Hydroxydecanoyl-[acyl-carrier protein] <=> trans-Dec-2-enoyl-[acp]. (3R)-3-Hydroxydecanoyl-[acyl-carrier protein] <=> trans-Dec-2-enoyl-[acp] + H2O (R04535, EC 4.2.1.59). Catalysed by 3-hydroxyacyl-[acyl-carrier protein] dehydratase / trans-2-decenoyl-[acyl-carrier protein] isomerase: fabA; 3-hydroxyacyl-[acyl-carrier-protein] dehydratase: fabZ.
16. trans-Dec-2-enoyl-[acp] <=> Decanoyl-[acp]. Decanoyl-[acp] + NAD+ <=> trans-Dec-2-enoyl-[acp] + NADH + H+ (R04961, EC 1.3.1.9). Catalysed by enoyl-[acyl-carrier protein] reductase / trans-2-enoyl-CoA reductase (NAD+): K0I73_06810.
17. Decanoyl-[acp] + Malonyl-[acyl-carrier protein] => 3-Oxododecanoyl-[acp]. Decanoyl-[acp] + Malonyl-[acyl-carrier protein] <=> 3-Oxododecanoyl-[acp] + CO2 + Acyl-carrier protein (R04963, EC 2.3.1.179, 2.3.1.41). Catalysed by 3-oxoacyl-[acyl-carrier-protein] synthase I: fabB, K0I73_17290; 3-oxoacyl-[acyl-carrier-protein] synthase II: fabF, K0I73_17305.
18. 3-Oxododecanoyl-[acp] <=> (3R)-3-Hydroxydodecanoyl-[acyl-carrier protein]. (3R)-3-Hydroxydodecanoyl-[acyl-carrier protein] + NADP+ <=> 3-Oxododecanoyl-[acp] + NADPH + H+ (R04964, EC 1.1.1.100). Catalysed by 3-oxoacyl-[acyl-carrier protein] reductase: K0I73_07840, fabG, K0I73_17300.
19. (3R)-3-Hydroxydodecanoyl-[acyl-carrier protein] <=> trans-Dodec-2-enoyl-[acp]. (3R)-3-Hydroxydodecanoyl-[acyl-carrier protein] <=> trans-Dodec-2-enoyl-[acp] + H2O (R04965, EC 4.2.1.59). Catalysed by 3-hydroxyacyl-[acyl-carrier protein] dehydratase / trans-2-decenoyl-[acyl-carrier protein] isomerase: fabA; 3-hydroxyacyl-[acyl-carrier-protein] dehydratase: fabZ.
20. trans-Dodec-2-enoyl-[acp] <=> Dodecanoyl-[acyl-carrier protein]. Dodecanoyl-[acyl-carrier protein] + NAD+ <=> trans-Dodec-2-enoyl-[acp] + NADH + H+ (R04724, EC 1.3.1.9). Catalysed by enoyl-[acyl-carrier protein] reductase / trans-2-enoyl-CoA reductase (NAD+): K0I73_06810.
21. Dodecanoyl-[acyl-carrier protein] + Malonyl-[acyl-carrier protein] => 3-Oxotetradecanoyl-[acp]. Dodecanoyl-[acyl-carrier protein] + Malonyl-[acyl-carrier protein] <=> 3-Oxotetradecanoyl-[acp] + CO2 + Acyl-carrier protein (R04726, EC 2.3.1.179, 2.3.1.41). Catalysed by 3-oxoacyl-[acyl-carrier-protein] synthase I: fabB, K0I73_17290; 3-oxoacyl-[acyl-carrier-protein] synthase II: fabF, K0I73_17305.
22. 3-Oxotetradecanoyl-[acp] <=> (3R)-3-Hydroxytetradecanoyl-[acyl-carrier protein]. (3R)-3-Hydroxytetradecanoyl-[acyl-carrier protein] + NADP+ <=> 3-Oxotetradecanoyl-[acp] + NADPH + H+ (R04566, EC 1.1.1.100). Catalysed by 3-oxoacyl-[acyl-carrier protein] reductase: K0I73_07840, fabG, K0I73_17300.
23. (3R)-3-Hydroxytetradecanoyl-[acyl-carrier protein] <=> trans-Tetradec-2-enoyl-[acp]. (3R)-3-Hydroxytetradecanoyl-[acyl-carrier protein] <=> trans-Tetradec-2-enoyl-[acp] + H2O (R04568, EC 4.2.1.59). Catalysed by 3-hydroxyacyl-[acyl-carrier protein] dehydratase / trans-2-decenoyl-[acyl-carrier protein] isomerase: fabA; 3-hydroxyacyl-[acyl-carrier-protein] dehydratase: fabZ.
24. trans-Tetradec-2-enoyl-[acp] <=> Tetradecanoyl-[acp]. Tetradecanoyl-[acp] + NAD+ <=> trans-Tetradec-2-enoyl-[acp] + NADH + H+ (R04966, EC 1.3.1.9). Catalysed by enoyl-[acyl-carrier protein] reductase / trans-2-enoyl-CoA reductase (NAD+): K0I73_06810.
25. Tetradecanoyl-[acp] + Malonyl-[acyl-carrier protein] => 3-Oxohexadecanoyl-[acp]. Tetradecanoyl-[acp] + Malonyl-[acyl-carrier protein] <=> 3-Oxohexadecanoyl-[acp] + CO2 + Acyl-carrier protein (R04968, EC 2.3.1.179, 2.3.1.41). Catalysed by 3-oxoacyl-[acyl-carrier-protein] synthase I: fabB, K0I73_17290; 3-oxoacyl-[acyl-carrier-protein] synthase II: fabF, K0I73_17305.
26. 3-Oxohexadecanoyl-[acp] <=> (3R)-3-Hydroxypalmitoyl-[acyl-carrier protein]. (3R)-3-Hydroxypalmitoyl-[acyl-carrier protein] + NADP+ <=> 3-Oxohexadecanoyl-[acp] + NADPH + H+ (R04543, EC 1.1.1.100). Catalysed by 3-oxoacyl-[acyl-carrier protein] reductase: K0I73_07840, fabG, K0I73_17300.
27. (3R)-3-Hydroxypalmitoyl-[acyl-carrier protein] <=> trans-Hexadec-2-enoyl-[acp]. (3R)-3-Hydroxypalmitoyl-[acyl-carrier protein] <=> trans-Hexadec-2-enoyl-[acp] + H2O (R04544, EC 4.2.1.59). Catalysed by 3-hydroxyacyl-[acyl-carrier protein] dehydratase / trans-2-decenoyl-[acyl-carrier protein] isomerase: fabA; 3-hydroxyacyl-[acyl-carrier-protein] dehydratase: fabZ.
28. trans-Hexadec-2-enoyl-[acp] <=> Hexadecanoyl-[acp]. Hexadecanoyl-[acp] + NAD+ <=> trans-Hexadec-2-enoyl-[acp] + NADH + H+ (R04969, EC 1.3.1.9). Catalysed by enoyl-[acyl-carrier protein] reductase / trans-2-enoyl-CoA reductase (NAD+): K0I73_06810.

Reaction sequence 2 (genes listed for only part of it)
1. Acetyl-CoA <=> Malonyl-CoA. ATP + Acetyl-CoA + HCO3- <=> ADP + Orthophosphate + Malonyl-CoA (R00742, EC 6.4.1.2). Catalysed by acetyl-CoA carboxylase, biotin carboxylase subunit: accC (K0I73_02535); acetyl-CoA carboxylase biotin carboxyl carrier protein: accB (K0I73_02540).
2. Malonyl-CoA => Malonyl-[acyl-carrier protein]. Malonyl-CoA + Acyl-carrier protein <=> CoA + Malonyl-[acyl-carrier protein] (R01626, EC 2.3.1.39). Catalysed by [acyl-carrier-protein] S-malonyltransferase: fabD (K0I73_11180).
3. From the substrate of step 1: Acetyl-CoA => Acetyl-[acyl-carrier protein]. Reaction R01624.
4. Acetyl-[acyl-carrier protein] + Malonyl-[acyl-carrier protein] => Acetoacetyl-[acp]. Reaction R04355 (fabB, K0I73_17290, fabF, K0I73_17305), as in step 1 of reaction sequence 1.
  Alternative to steps 3-4: Acetyl-CoA + Malonyl-[acyl-carrier protein] => Acetoacetyl-[acp]. Acetyl-CoA + Malonyl-[acyl-carrier protein] <=> Acetoacetyl-[acp] + CoA + CO2 (R10707, EC 2.3.1.180). Catalysed by 3-oxoacyl-[acyl-carrier-protein] synthase III: K0I73_07500, K0I73_11185.

Further reactions
  Hexadecanoic acid => Palmitoyl-CoA. ATP + Hexadecanoic acid + CoA <=> AMP + Palmitoyl-CoA + Diphosphate (R01280, EC 6.2.1.3). Catalysed by long-chain-fatty-acid---CoA ligase: K0I73_03885, K0I73_06300, fadD (K0I73_10455), K0I73_18720.
  Acyl-[acyl-carrier protein] + Malonyl-[acyl-carrier protein] => 3-Oxoacyl-[acyl-carrier protein]. Acyl-[acyl-carrier protein] + Malonyl-[acyl-carrier protein] <=> 3-Oxoacyl-[acyl-carrier protein] + CO2 + Acyl-carrier protein (R02768, EC 2.3.1.179, 2.3.1.41). Catalysed by 3-oxoacyl-[acyl-carrier-protein] synthase I: fabB, K0I73_17290; 3-oxoacyl-[acyl-carrier-protein] synthase II: fabF, K0I73_17305.
  3-Oxoacyl-[acyl-carrier protein] <=> (3R)-3-Hydroxyacyl-[acyl-carrier protein]. (3R)-3-Hydroxyacyl-[acyl-carrier protein] + NADP+ <=> 3-Oxoacyl-[acyl-carrier protein] + NADPH + H+ (R02767, EC 1.1.1.100). Catalysed by 3-oxoacyl-[acyl-carrier protein] reductase: K0I73_07840, fabG, K0I73_17300.
  (3R)-3-Hydroxyacyl-[acyl-carrier protein] <=> trans-2,3-Dehydroacyl-[acyl-carrier protein]. (3R)-3-Hydroxyacyl-[acyl-carrier protein] <=> trans-2,3-Dehydroacyl-[acyl-carrier protein] + H2O (R10208, EC 4.2.1.59). Catalysed by 3-hydroxyacyl-[acyl-carrier protein] dehydratase / trans-2-decenoyl-[acyl-carrier protein] isomerase: fabA; 3-hydroxyacyl-[acyl-carrier-protein] dehydratase: fabZ.
  trans-2,3-Dehydroacyl-[acyl-carrier protein] <=> Acyl-[acyl-carrier protein]. Acyl-[acyl-carrier protein] + NAD+ <=> trans-2,3-Dehydroacyl-[acyl-carrier protein] + NADH + H+ (R01403, EC 1.3.1.9). Catalysed by enoyl-[acyl-carrier protein] reductase / trans-2-enoyl-CoA reductase (NAD+): K0I73_06810.
  Hexadecanoyl-[acp] + Malonyl-[acyl-carrier protein] => 3-Oxostearoyl-[acp]. Hexadecanoyl-[acp] + Malonyl-[acyl-carrier protein] <=> 3-Oxostearoyl-[acp] + Acyl-carrier protein + CO2 (R07762, EC 2.3.1.179, 2.3.1.41). Catalysed by 3-oxoacyl-[acyl-carrier-protein] synthase I: fabB, K0I73_17290; 3-oxoacyl-[acyl-carrier-protein] synthase II: fabF, K0I73_17305.
  3-Oxostearoyl-[acp] <=> (3R)-3-Hydroxyoctadecanoyl-[acyl-carrier protein]. 3-Oxostearoyl-[acp] + NADPH + H+ <=> (3R)-3-Hydroxyoctadecanoyl-[acyl-carrier protein] + NADP+ (R07763, EC 1.1.1.100). Catalysed by 3-oxoacyl-[acyl-carrier protein] reductase: K0I73_07840, fabG, K0I73_17300.
  (3R)-3-Hydroxyoctadecanoyl-[acyl-carrier protein] <=> (2E)-Octadecenoyl-[acp]. (3R)-3-Hydroxyoctadecanoyl-[acyl-carrier protein] <=> (2E)-Octadecenoyl-[acp] + H2O (R07764, EC 2.3.1.-, 4.2.1.-). Catalysed by 3-hydroxyacyl-[acyl-carrier-protein] dehydratase: fabZ.
  trans-Dec-2-enoyl-[acp] <=> cis-Dec-3-enoyl-[acp] (R07639, EC 5.3.3.14). Catalysed by 3-hydroxyacyl-[acyl-carrier protein] dehydratase / trans-2-decenoyl-[acyl-carrier protein] isomerase: fabA.
  Long-chain fatty acid => Long-chain acyl-CoA. ATP + Long-chain fatty acid + CoA <=> AMP + Diphosphate + Long-chain acyl-CoA (R00390, EC 6.2.1.3). Catalysed by long-chain-fatty-acid---CoA ligase: K0I73_03885, K0I73_06300, fadD, K0I73_18720.

Name of this pathway: Fatty acid biosynthesis - Shewanella mesophila
KEGG pathway smes00061
Class: Metabolism > Lipid metabolism

Modules complete in this genome
  beta-Oxidation, acyl-CoA synthesis (M00086)
  Fatty acid biosynthesis, elongation (M00083)
